Sulfur metabolism in Nitrosomonas mobilis
Subsystem of EMBL GEMs Nitrosomonas mobilis, a genome-scale metabolic model of Nitrosomonas mobilis. It holds 3 reactions and 3 genes.
The model file names no subsystems; reactions are grouped by the subsystem or pathway that their identifiers have in BiGG, VMH, KEGG or MetaCyc, so a group may be only a fragment of its pathway.

1. Adenosine 5'-phosphosulfate reductase;, EC 1.8.4.10
   Adenosine 5'-phosphosulfate + Reduced thioredoxin -> AMP + 2 H+ + Sulfite + Oxidized thioredoxin  (cytosol)
   Genes: WP_090288450.1

2. Sulfite reductase (NADPH2), EC 1.8.1.2
   5 H+ + 3 Nicotinamide adenine dinucleotide phosphate - reduced + Sulfite -> 3 H2O + Hydrogen sulfide + 3 Nicotinamide adenine dinucleotide phosphate  (cytosol)
   Genes: WP_090287098.1 and WP_090288448.1

3. Thiosulfate Reductase, EC 2.8.1.3
   2 Reduced glutathione + Thiosulfate <-> Oxidized glutathione + Hydrogen sulfide + Sulfite  (cytosol)